Cell cycle organisation > cytokinesis > phragmoplast disassembly > NACK-PQR signalling pathway
Beta vulgaris, MapMan bin assignment (PLAZA 5.0)

Identifier: 13.4.4.1
Parent bin: Cell cycle organisation > cytokinesis > phragmoplast disassembly
Child terms with annotated genes: Cell cycle organisation > cytokinesis > phragmoplast disassembly > NACK-PQR signalling pathway > MAPKK-kinase (NPK/ANP) (1); Cell cycle organisation > cytokinesis > phragmoplast disassembly > NACK-PQR signalling pathway > MAPK-kinase (NQK/ANQ) (2); Cell cycle organisation > cytokinesis > phragmoplast disassembly > NACK-PQR signalling pathway > MAP-kinase (NRK/MPK) (5)

Cell cycle organisation > cytokinesis > phragmoplast disassembly > NACK-PQR signalling pathway > MAPKK-kinase (NPK/ANP) (1):
EL10As3g23334

Cell cycle organisation > cytokinesis > phragmoplast disassembly > NACK-PQR signalling pathway > MAPK-kinase (NQK/ANQ) (2):
EL10Ac8g18365, EL10Ac8g19161

Cell cycle organisation > cytokinesis > phragmoplast disassembly > NACK-PQR signalling pathway > MAP-kinase (NRK/MPK) (5):
EL10Ac1g00373, EL10Ac3g06118, EL10Ac5g12824, EL10Ac9g22395, EL10Ac9g22398
